Galactose metabolism in Neotamlana sedimentorum

Class: Carbohydrate metabolism. Proteins placed by automatic annotation (unreviewed entries).

Member: UDP-glucose 4-epimerase (EC 5.1.3.2). Genes: PW52_10225 (A0A0D7WCI0)
  UDP-alpha-D-glucose = UDP-alpha-D-galactose [RHEA:22168]
